GMP biosynthesis via salvage pathway in Rodentibacter ratti

Class: Purine metabolism. Proteins placed by automatic annotation (unreviewed entries).

Sub-pathway: GMP from guanine
Step 1 of 1: hypoxanthine phosphoribosyltransferase (EC 2.4.2.8); xanthine phosphoribosyltransferase (EC 2.4.2.22). Genes: gpt (BKG92_01185, A0A1V3L2G9)
  IMP + diphosphate = hypoxanthine + 5-phospho-alpha-D-ribose 1-diphosphate [RHEA:17973]
  GMP + diphosphate = guanine + 5-phospho-alpha-D-ribose 1-diphosphate [RHEA:25424]
  XMP + diphosphate = xanthine + 5-phospho-alpha-D-ribose 1-diphosphate [RHEA:10800]
